Phosphatidylinositol phosphate biosynthesis in Isoptericola dokdonensis DS-3

Class: Phospholipid metabolism. Proteins placed by automatic annotation (unreviewed entries).

Member. Genes: pgsA_1 (I598_0526, A0A168EJJ3)
  a CDP-1,2-diacyl-sn-glycerol + 1D-myo-inositol 3-phosphate = a 1,2-diacyl-sn-glycero-3-phospho-(1D-myo-inositol-3-phosphate) + CMP + H(+) [RHEA:60504]
  1,2-di-(9Z-octadecenoyl)-sn-glycero-3-cytidine-5'-diphosphate + 1D-myo-inositol 3-phosphate = 1,2-di-(9Z-octadecenoyl)-sn-glycero-3-phospho-(1D-myo-inositol-3-phosphate) + CMP + H(+) [RHEA:61216]
